Myo-inositol biosynthesis in Arabis alpina

Class: Polyol metabolism. Proteins placed by automatic annotation (unreviewed entries).

Sub-pathway: myo-inositol from D-glucose 6-phosphate
Step 1 of 2: inositol-3-phosphate synthase (EC 5.5.1.4). Genes: AALP_Aa8g096400 (C3UJT4), AALP_Aa7g277100 (A0A087GL02), AALP_Aa6g292900 (A0A087GSI0)
  D-glucose 6-phosphate = 1D-myo-inositol 3-phosphate [RHEA:10716]
Step 2 of 2: inositol-phosphate phosphatase (EC 3.1.3.25). Genes: AALP_Aa3g015700 (A0A087H6D6), AALP_Aa1g319500 (A0A087HS14)
  a myo-inositol phosphate + H2O = myo-inositol + phosphate [RHEA:24056]
